Gut microbiome atlas model msp_1143: Biosynthesis of unsaturated fatty acids
Organism: unclassified Oscillibacter (metagenomic species pangenome msp_1143)
6 reactions.
The model file names no subsystems; reactions are grouped by the subsystem or pathway that their identifiers have in BiGG, VMH, KEGG or MetaCyc, so a group may be only a fragment of its pathway.

reaction | equation | compartment | EC | gene rule | PMID
rxn07573 | NADPH + H+ + 3-Oxostearoyl-CoA → NADP + 3-Hydroxystearoyl-CoA | cytosol | 1.1.1.- | - | -
rxn08444: fatty-acid-CoA thioesterase (octadecanoate) | H2O + strcoa → CoA + H+ + ocdca | cytosol | 3.1.2.2 | - | -
rxn11711: Oleoyl-CoA hydrolase | H2O + Oleoyl-CoA → CoA + H+ + Oleate | cytosol | 3.1.2.2 | - | -
rxn11712: Linoleoyl-CoA hydrolase | H2O + Linoleoyl-CoA → CoA + H+ + Linoleate | cytosol | 3.1.2.2 | - | -
rxn11713 | H2O + alpha-Linolenoyl-CoA → CoA + H+ + Linolenate | cytosol | 3.1.2.2 | - | -
rxn11716 | H2O + gamma-Linolenoyl-CoA → CoA + H+ + Gamolenic acid | cytosol | 3.1.2.2 | - | -